UDP-alpha-D-xylose biosynthesis in Amycolatopsis thermoflava

Class: Nucleotide-sugar biosynthesis. Proteins placed by automatic annotation (unreviewed entries).

Other members. Genes: EDD35_0514 (A0A3N2GQQ9)
